MapMan bin: Cell wall organisation > cutin and suberin > biosynthesis regulation > transcription factor (SHN)
Species: Phyllostachys edulis
Database: MapMan bin assignment (PLAZA 5.0)
Identifier: 21.9.3.1
Parent bin: Cell wall organisation > cutin and suberin > biosynthesis regulation

Genes assigned to this bin (3):
- PH02Gene13928
- PH02Gene39429
- PH02Gene49110
